External stimuli response > temperature > sensing and signalling > temperature sensor protein (PHY-B)
Lupinus albus, MapMan bin assignment (PLAZA 5.0)

Identifier: 26.4.1.2
Parent bin: External stimuli response > temperature > sensing and signalling

Genes assigned to this bin (2):
- Lalb_Chr20g0120841
- Lalb_Chr18g0058671
